RNA biosynthesis > transcriptional regulation > NF-Y transcription factor complex > component NF-YA
Durio zibethinus, MapMan bin assignment (PLAZA 5.0)

Identifier: 15.5.49.1
Parent bin: RNA biosynthesis > transcriptional regulation > NF-Y transcription factor complex

Genes assigned to this bin (17):
Duzib133G0283, Duzib192G0141, Duzib168G0819, Duzib160G0266, Duzib150G0130, Duzib106G0482, Duzib128G1874, Duzib138G1104, Duzib235G0383, Duzib235G0161, Duzib150G0566, Duzib168G0742, Duzib160G0010, Duzib128G0095, Duzib187G0423, Duzib093G1267, Duzib170G0603
